One subsystem of Gut microbiome atlas model msp_0298, a genome-scale metabolic model of unclassified Christensenellaceae-Catabacteriaceae (metagenomic species pangenome msp_0298): 6 reactions.
The model file names no subsystems; reactions are grouped by the subsystem or pathway that their identifiers have in BiGG, VMH, KEGG or MetaCyc, so a group may be only a fragment of its pathway.

- NAD + Formate → NADH + CO2 in the cytosol. Formate:NAD+ oxidoreductase (EC 1.2.1.2), no gene assigned.
- H2O + NAD + Glycolaldehyde → NADH + 2 H+ + Glycolate in the cytosol. glycolaldehyde:NAD+ oxidoreductase (EC 1.2.1.21), no gene assigned.
- O2 + Glycolate → H2O2 + Glyoxalate in the cytosol. (S)-2-Hydroxy-acid:oxygen 2-oxidoreductase (EC 1.1.3.15), no gene assigned.
- NADPH + Glyoxalate + H+ → NADP + Glycolate in the cytosol. Glycolate:NADP+ oxidoreductase (EC 1.1.1.79, 1.1.1.26), no gene assigned.
- NADH + Glyoxalate + H+ → NAD + Glycolate in the cytosol. Glycolate:NAD+ oxidoreductase (EC 1.1.1.26, 1.1.1.29), no gene assigned.
- H2O + 2-Phosphoglycolate → Phosphate + H+ + Glycolate in the cytosol. 2-Phosphoglycolate phosphohydrolase (EC 3.1.3.18), no gene assigned.

Subsystem: Glyoxylate and dicarboxylate metabolism